# Lhx2
Organism: Mus musculus (translated from human by orthology)
Identifier: Q9Z0S2
Protein name: LIM/homeobox protein Lhx2

Regulation collected from pathway and interaction resources:
Ldb1 (LIM domain-binding protein 1) activates Lhx2 [HuRI, SIGNOR; PMID 17005264]
Msx1 (Homeobox protein MSX-1) inhibits Lhx2 [HPRD, SIGNOR; PMID 9697309]
E2f1 (Transcription factor E2F1) induces transcription of Lhx2 [ENCODE-proximal, ExTRI, NTNU.Curated; PMID 23036195]
Prdm14 (PR domain zinc finger protein 14) regulates transcription of Lhx2 [PAZAR, ReMap, DoRothEA confidence B; PMID 20953172]